Pathway: Pyruvate metabolism - Hemicordylus capensis (graceful crag lizard)
KEGG pathway hcg00620
Organism: Hemicordylus capensis (graceful crag lizard) (Eukaryotes > Animals > Reptiles > Squamata)
Derived from the reference map by orthology, which does not show that the pathway is active here.
Class: Metabolism > Carbohydrate metabolism

[Pyruvate oxidation, pyruvate => acetyl-CoA (module M00307, complete in this genome)]
Step 1: Pyruvate + Thiamin diphosphate => 2-(alpha-Hydroxyethyl)thiamine diphosphate. Pyruvate + Thiamin diphosphate <=> 2-(alpha-Hydroxyethyl)thiamine diphosphate + CO2 (R00014, EC 1.2.4.1). Catalysed by pyruvate dehydrogenase E1 component subunit alpha: PDHA1 (128352416); pyruvate dehydrogenase E1 component subunit beta: PDHB (128341755).
Step 2: 2-(alpha-Hydroxyethyl)thiamine diphosphate + Enzyme N6-(lipoyl)lysine <=> [Dihydrolipoyllysine-residue acetyltransferase] S-acetyldihydrolipoyllysine + Thiamin diphosphate (R03270, EC 1.2.4.1). Catalysed by pyruvate dehydrogenase E1 component subunit alpha: PDHA1; pyruvate dehydrogenase E1 component subunit beta: PDHB.
Step 3: [Dihydrolipoyllysine-residue acetyltransferase] S-acetyldihydrolipoyllysine <=> Acetyl-CoA + Enzyme N6-(dihydrolipoyl)lysine. Acetyl-CoA + Enzyme N6-(dihydrolipoyl)lysine <=> CoA + [Dihydrolipoyllysine-residue acetyltransferase] S-acetyldihydrolipoyllysine (R02569, EC 2.3.1.12). Catalysed by pyruvate dehydrogenase E2 component (dihydrolipoyllysine-residue acetyltransferase): DLAT (128333615).
- Alternative to steps 1-3: Pyruvate => Acetyl-CoA. Pyruvate + CoA + NAD+ <=> Acetyl-CoA + CO2 + NADH + H+ (R00209, EC 1.2.1.104). Catalysed by pyruvate dehydrogenase E1 component subunit alpha: PDHA1; pyruvate dehydrogenase E1 component subunit beta: PDHB; dihydrolipoyl dehydrogenase: DLD (128326323); pyruvate dehydrogenase E2 component (dihydrolipoyllysine-residue acetyltransferase): DLAT.
Step 4: Enzyme N6-(dihydrolipoyl)lysine <=> Enzyme N6-(lipoyl)lysine. Enzyme N6-(dihydrolipoyl)lysine + NAD+ <=> Enzyme N6-(lipoyl)lysine + NADH + H+ (R07618, EC 1.8.1.4). Catalysed by dihydrolipoyl dehydrogenase: DLD.

[Further reactions]
- (S)-Malate <=> Pyruvate + CO2. (S)-Malate + NADP+ <=> Pyruvate + CO2 + NADPH + H+ (R00216, EC 1.1.1.40). Catalysed by malate dehydrogenase (oxaloacetate-decarboxylating)(NADP+): ME1 (128341057), ME3 (128349680).
- Oxaloacetate <=> (S)-Malate. (S)-Malate + NAD+ <=> Oxaloacetate + NADH + H+ (R00342, EC 1.1.1.37). Catalysed by malate dehydrogenase: MDH1 (128339861); malate dehydrogenase: MDH2 (128335959).
- Phosphoenolpyruvate => Pyruvate. ATP + Pyruvate <=> ADP + Phosphoenolpyruvate (R00200, EC 2.7.1.40). Catalysed by pyruvate kinase: PKM (128334817); pyruvate kinase isozymes R/L: PKLR (128337174).
- Acetyl phosphate => Acetate. Acetyl phosphate + H2O <=> Acetate + Orthophosphate (R00317, EC 3.6.1.7). Catalysed by acylphosphatase: ACYP1 (128340619), 128337077.
- Acetyl-CoA => Acetate. Acetyl-CoA + H2O <=> CoA + Acetate (R00227, EC 3.1.2.1). Catalysed by acetyl-CoA hydrolase: ACOT12 (128346452).
- Acetate <=> Acetyl adenylate. ATP + Acetate <=> Diphosphate + Acetyl adenylate (R00316, EC 6.2.1.1). Catalysed by acetyl-CoA synthetase: 128328325, ACSS1 (128322414), ACSS2 (128323791).
- Acetyl adenylate <=> Acetyl-CoA. Acetyl adenylate + CoA <=> AMP + Acetyl-CoA (R00236, EC 6.2.1.1). Catalysed by acetyl-CoA synthetase: 128328325, ACSS1, ACSS2.
- Acetyl-CoA => Acetoacetyl-CoA. 2 Acetyl-CoA <=> CoA + Acetoacetyl-CoA (R00238, EC 2.3.1.9). Catalysed by acetyl-CoA C-acetyltransferase: ACAT1 (128351436), ACAT2 (128344435).
- (S)-Malate <=> Pyruvate. (S)-Malate + NAD+ <=> Pyruvate + CO2 + NADH + H+ (R00214, EC 1.1.1.38). Catalysed by malate dehydrogenase (oxaloacetate-decarboxylating): ME2 (128346421).
- Pyruvate => Oxaloacetate. ATP + Pyruvate + HCO3- <=> ADP + Orthophosphate + Oxaloacetate (R00344, EC 6.4.1.1). Catalysed by pyruvate carboxylase: PC (128337056).
- Acetyl-CoA => Malonyl-CoA. ATP + Acetyl-CoA + HCO3- <=> ADP + Orthophosphate + Malonyl-CoA (R00742, EC 6.4.1.2). Catalysed by acetyl-CoA carboxylase / biotin carboxylase 2: ACACB (128338024); acetyl-CoA carboxylase / biotin carboxylase 1: ACACA (128335949).
- (R)-Lactate => Pyruvate. (R)-Lactate + 2 Ferricytochrome c <=> Pyruvate + 2 Ferrocytochrome c + 2 H+ (R00197, EC 1.1.2.4). Catalysed by D-lactate dehydrogenase (cytochrome): LDHD (128334333).
- Phosphoenolpyruvate => Pyruvate. Nucleoside triphosphate + Pyruvate <=> NDP + Phosphoenolpyruvate (R02320, EC 2.7.1.40). Catalysed by pyruvate kinase: PKM; pyruvate kinase isozymes R/L: PKLR.
- Oxaloacetate <=> Phosphoenolpyruvate. GTP + Oxaloacetate <=> GDP + Phosphoenolpyruvate + CO2 (R00431, EC 4.1.1.32). Catalysed by phosphoenolpyruvate carboxykinase (GTP): PCK2 (128330381), PCK1 (128322723).
- Oxaloacetate <=> Phosphoenolpyruvate. ITP + Oxaloacetate <=> IDP + Phosphoenolpyruvate + CO2 (R00726, EC 4.1.1.32). Catalysed by phosphoenolpyruvate carboxykinase (GTP): PCK2, PCK1.
- (S)-Malate <=> Fumarate. (S)-Malate <=> Fumarate + H2O (R01082, EC 4.2.1.2). Catalysed by fumarate hydratase, class II: FH (128331618).
- (S)-Lactate <=> Pyruvate. (S)-Lactate + NAD+ <=> Pyruvate + NADH + H+ (R00703, EC 1.1.1.27). Catalysed by L-lactate dehydrogenase: 128341038, LDHB (128327595).
- Ethanol <=> Acetaldehyde. Ethanol + NADP+ <=> Acetaldehyde + NADPH + H+ (R00746, EC 1.1.1.2). Catalysed by alcohol dehydrogenase (NADP+): AKR1A1 (128323836).
- Acetaldehyde <=> Acetate. Acetaldehyde + NAD+ + H2O <=> Acetate + NADH + H+ (R00710, EC 1.2.1.3). Catalysed by aldehyde dehydrogenase (NAD+): ALDH3A2 (128335894), ALDH16A1 (128330157), ALDH2 (128337836); aldehyde dehydrogenase family 9 member A1: ALDH9A1 (128323775); aldehyde dehydrogenase family 7 member A1: ALDH7A1 (128328085).
- Ethanol <=> Acetaldehyde. Ethanol + NAD+ <=> Acetaldehyde + NADH + H+ (R00754, EC 1.1.1.1). Catalysed by S-(hydroxymethyl)glutathione dehydrogenase / alcohol dehydrogenase: 128327965; alcohol dehydrogenase 1/7: 128325700, 128327218, 128327898, 128328251, 128328281, 128328543; alcohol dehydrogenase 4: 128327151.
- (R)-S-Lactoylglutathione => (R)-Lactate. (R)-S-Lactoylglutathione + H2O <=> Glutathione + (R)-Lactate (R01736, EC 3.1.2.6). Catalysed by hydroxyacylglutathione hydrolase: HAGH (128336836).
- (R)-Lactaldehyde <=> Methylglyoxal. (R)-Lactaldehyde + NAD+ <=> Methylglyoxal + NADH + H+ (R02527, EC 1.1.1.79). Catalysed by glyoxylate/hydroxypyruvate reductase: GRHPR (128342038).
- (R)-S-Lactoylglutathione <=> Methylglyoxal. (R)-S-Lactoylglutathione <=> Glutathione + Methylglyoxal (R02530, EC 4.4.1.5). Catalysed by lactoylglutathione lyase: GLO1 (128349187).

[Compounds on the reference map, across all species]
Pyruvate; Acetyl-CoA; Acetate; Oxaloacetate; Succinate; Formate; Thiamin diphosphate; Phosphoenolpyruvate; Malonyl-CoA; Acetaldehyde; Fumarate; (S)-Malate; (S)-Lactate; Acetyl phosphate; (R)-Lactate; Acetoacetyl-CoA; (S)-Lactaldehyde; Ethanol; Methylglyoxal; (R)-Lactaldehyde; (R)-2-Hydroxybutane-1,2,4-tricarboxylate; (R)-2-Ethylmalate; alpha-Isopropylmalate; Acetylenedicarboxylate; (R)-S-Lactoylglutathione; 2-Hydroxyethylenedicarboxylate; 2-(alpha-Hydroxyethyl)thiamine diphosphate; Acetyl adenylate; 2-Propylmalate; Enzyme N6-(lipoyl)lysine; Enzyme N6-(dihydrolipoyl)lysine; [Dihydrolipoyllysine-residue acetyltransferase] S-acetyldihydrolipoyllysine

[Modules complete in this genome]
- Pyruvate oxidation, pyruvate => acetyl-CoA (M00307)

[Related pathways]
- Glycolysis / Gluconeogenesis; Citrate cycle (TCA cycle); Fatty acid biosynthesis; Alanine, aspartate and glutamate metabolism; Glycine, serine and threonine metabolism; Valine, leucine and isoleucine biosynthesis; Glyoxylate and dicarboxylate metabolism; Propanoate metabolism; Butanoate metabolism; Nicotinate and nicotinamide metabolism
